Organism: Mesorhizobium metallidurans STM 2683. Proteins placed by automatic annotation (unreviewed entries).

Member: gamma-glutamyltransferase (EC 2.3.2.2); glutathione gamma-glutamate hydrolase (EC 3.4.19.13). Genes: MESS2_1520037 (M5EM31)
  an N-terminal (5-L-glutamyl)-[peptide] + an alpha-amino acid = 5-L-glutamyl amino acid + an N-terminal L-alpha-aminoacyl-[peptide] [RHEA:23904]
  glutathione + H2O = L-cysteinylglycine + L-glutamate [RHEA:28807]
  an S-substituted glutathione + H2O = an S-substituted L-cysteinylglycine + L-glutamate [RHEA:59468]

Pathway: glutathione metabolism (sulfur metabolism) in Mesorhizobium metallidurans STM 2683.
